Organism: Nannocystis exedens. Proteins placed by automatic annotation (unreviewed entries).

Sub-pathway: UDP-alpha-D-glucuronate from UDP-alpha-D-glucose
Step 1 of 1: UDP-glucose 6-dehydrogenase (EC 1.1.1.22). Genes: SAMN02745121_05046 (A0A1I2CDS4)
  UDP-alpha-D-glucose + 2 NAD(+) + H2O = UDP-alpha-D-glucuronate + 2 NADH + 3 H(+) [RHEA:23596]

Pathway: UDP-alpha-D-glucuronate biosynthesis (nucleotide-sugar biosynthesis) in Nannocystis exedens.
